Organism: Albugo candida. Proteins placed by automatic annotation (unreviewed entries).

Sub-pathway: S-adenosyl-L-methionine from L-methionine
Step 1 of 1: methionine adenosyltransferase (EC 2.5.1.6). Genes: BN9_016180 (A0A024G3F7)
  L-methionine + ATP + H2O = S-adenosyl-L-methionine + phosphate + diphosphate [RHEA:21080]

Pathway: S-adenosyl-L-methionine biosynthesis (amino-acid biosynthesis) in Albugo candida.
